Molybdopterin biosynthesis in Palleronia pelagia

Class: Cofactor biosynthesis. Proteins placed by automatic annotation (unreviewed entries).

Member: molybdopterin synthase (EC 2.8.1.12). Genes: SAMN04488011_10314 (A0A1H8EKS1)
  2 [molybdopterin-synthase sulfur-carrier protein]-C-terminal-Gly-aminoethanethioate + cyclic pyranopterin phosphate + H2O = molybdopterin + 2 [molybdopterin-synthase sulfur-carrier protein]-C-terminal Gly-Gly + 2 H(+) [RHEA:26333]
Member: molybdopterin molybdotransferase (EC 2.10.1.1). Genes: SAMN04488011_102199 (A0A1H8D4D2), SAMN04488011_105130 (A0A1H8I7L9)
  adenylyl-molybdopterin + molybdate = Mo-molybdopterin + AMP + H(+) [RHEA:35047]
Member: GTP 3',8-cyclase (EC 4.1.99.22). Genes: moaA (SAMN04488011_10123, A0A1H8A850)
  GTP + AH2 + S-adenosyl-L-methionine = (8S)-3',8-cyclo-7,8-dihydroguanosine 5'-triphosphate + 5'-deoxyadenosine + L-methionine + A + H(+) [RHEA:49576]
Member: cyclic pyranopterin monophosphate synthase (EC 4.6.1.17). Genes: moaC (SAMN04488011_105129, A0A1H8I7Y9)
  (8S)-3',8-cyclo-7,8-dihydroguanosine 5'-triphosphate = cyclic pyranopterin phosphate + diphosphate [RHEA:49580]
Other members. Genes: SAMN04488011_104117 (A0A1H8GKY9), SAMN04488011_10644 (A0A1H8J2C0)
